Glutathione metabolism in Rickettsia massiliae (strain Mtu5)
Subsystem of Path2Models BMID000000141679, a genome-scale metabolic model of Rickettsia massiliae (strain Mtu5). It holds 4 reactions and 3 genes.
The model assigns no subsystems; reactions are grouped by the KEGG pathway of their KEGG reaction, so a group may be only a fragment of its pathway. Arrows are two-way because the pipeline did not curate directions.

1. Isocitrate:NADP+ oxidoreductase (decarboxylating), EC 1.1.1.42
   CO(2) + 2-oxoglutarate + NADPH <-> NADP(+) + isocitrate(3-)  (intracellular)
   Genes: RMA_0358

2. RX:glutathione R-transferase, EC 2.5.1.18
   hexyl group + R-S-Glutathione <-> glutathione + RX  (intracellular)
   Genes: RMA_0684

3. L-cysteinylglycine dipeptidase, EC 3.4.11.1, 3.4.11.2, 3.4.11.23, 3.4.13.-, 3.4.13.18, 3.4.13.3
   H2O + L-cysteinylglycine <-> glycine + L-cysteine zwitterion  (intracellular)
   Genes: RMA_0192

4. R04951, EC 3.4.11.1, 3.4.11.2, 3.4.11.23, 3.4.13.-
   H2O + R-S-Cysteinylglycine <-> S-alkyl-L-cysteine + glycine  (intracellular)
   Genes: RMA_0192